Organism: Pseudodesulfovibrio cashew. Proteins placed by automatic annotation (unreviewed entries).

Sub-pathway: betaine aldehyde from choline (cytochrome c reductase route)
Step 1 of 1: choline dehydrogenase (EC 1.1.99.1). Genes: betA (GM415_09870, A0A6I6JHB7)
  choline + A = betaine aldehyde + AH2 [RHEA:17433]

Pathway: betaine biosynthesis via choline pathway (amine and polyamine biosynthesis) in Pseudodesulfovibrio cashew.
